A KEGG organism pathway
Organism: Sarcophilus harrisii (Tasmanian devil) (Eukaryotes > Animals > Mammals > other Metatheria)
Derived from the reference map by orthology, which does not show that the pathway is active here.

Interactions and regulation (reference wiring, genes placed by orthology):
- TLR2 activates MYD88.
- MYD88 activates IRAK4/IRAK1.
- IRAK4/IRAK1 activates TAB1/TAB2.
- NFKB1/RELA dissociates from NFKBIA/NFKBIE.
- NFKB1/RELA induces expression of TNF and IL6.
- FAS activates FADD.
- FADD activates CASP8.
- CASP8 activates CASP3/100922757 [CASP3] and BID.
- BID activates BAK1.
- BAK1 indirectly activates 100919671 [CYC]/111721251 [CYC].
- 100919671 [CYC]/111721251 [CYC] activates APAF1.
- APAF1 activates CASP9.
- CASP9 activates CASP3/100922757 [CASP3].
- EIF2AK2 activates FADD.
- MAVS activates the complex of TRAF6 + MAP3K7 + TAB1/TAB2 and TRAF3.
- The complex of TRAF6 + MAP3K7 + TAB1/TAB2 activates CHUK/IKBKB/IKBKG by phosphorylation.
- CHUK/IKBKB/IKBKG phosphorylates NFKBIA/NFKBIE.
- TRAF3 activates the complex of TBK1 + IKBKE.
- The complex of TBK1 + IKBKE activates 100933650 [IRF3] by phosphorylation.
- 100933650 [IRF3] induces expression of 100914703 [IFNA] group (100914703 [IFNA], 100914965 [IFNA], 100920968 [IFNA], 116420987 [IFNA], 116420989 [IFNA]) and 100914443 [IFNB].
- 100914965 [IFNA] group (100914703 [IFNA], 100914965 [IFNA], 100920968 [IFNA], 116420987 [IFNA], 116420989 [IFNA], 100914443 [IFNB]) activates IFNAR1/IFNAR2.
- IFNAR1/IFNAR2 activates JAK1 and TYK2.
- JAK1 activates the complex of STAT1 + STAT2 + IRF9.
- The complex of STAT1 + STAT2 + IRF9 induces expression of EIF2AK2, OAS3/100928264 [OAS]/105749342 [OAS] and CXCL10/105750853 [CXCL10].
- TYK2 activates the complex of STAT1 + STAT2 + IRF9.
- The complex of TAP1/TAP2 + TAPBP binds the complex of PDIA3 + CALR/100926396 [CALR].
- The complex of PDIA3 + CALR/100926396 [CALR] binds SAHAI-01 group (SAHAI-01, SAHAI-12, 100926320 [MHC1], 100927947 [MHC1], 100928906 [MHC1], 100931105 [MHC1], 105749122 [MHC1], 105749124 [MHC1], 105749194 [MHC1], 105749195 [MHC1], 105749196 [MHC1], 105749197 [MHC1], 105750614 [MHC1]).
- SAHAI-01 group binds B2M.
- The complex of SIN3A + SAP30L/SAP30 + CIRSR + NCOR2 + HDAC1/HDAC2 inhibits RBPJ/RBPJL.
- RBPJ/RBPJL induces expression of CR2, HES1/HES4, FCER2, RUNX3 and MYC.
- USP7 activates TP53.
- TP53 induces expression of CDKN1A, GADD45B/GADD45G/GADD45A, BAK1, DDB2 and POLK.
- TRAF3/TRAF5 indirectly activates PIK3CB group (PIK3CB, PIK3CA, PIK3CD, PIK3R1, PIK3R2, PIK3R3) and MAP3K14.
- MAP3K14 activates CHUK by phosphorylation.
- CHUK activates RELB/NFKB2 by phosphorylation.
- RELB/NFKB2 induces expression of FCER2, ENTPD1 group (ENTPD1, ENTPD8, ENTPD3, 100932670 [ENTPD1_3_8]), CD40, CD44, ITGAL, CD58, ICAM1, VIM, TNFAIP3 and BCL2.
- PIK3CB group activates Phosphatidylinositol-3,4,5-trisphosphate.
- Phosphatidylinositol-3,4,5-trisphosphate activates AKT3/AKT1/AKT2.
- NFKB1/RELA induces expression of FCER2, ENTPD1 group, CD40, CD44, ITGAL, CD58, ICAM1, VIM, TNFAIP3 and BCL2.
- MDM2/100920321 [MDM2] inhibits TP53 by ubiquitination.
- TRADD indirectly activates MAP3K14.
- TRADD activates the complex of TRAF6 + TAB1/TAB2 + MAP3K7 and the complex of TRAF2 + RIPK1.
- The complex of TRAF2 + RIPK1 activates MAP2K3.
- MAP2K3 activates MAPK14 group (MAPK14, MAPK13, MAPK12, MAPK11) by phosphorylation.
- MAPK14 group activates JUN by phosphorylation.
- JUN induces expression of FCER2, ENTPD1 group, CD40, CD44, ITGAL, CD58, ICAM1, VIM, TNFAIP3 and BCL2.
- MAP3K7 activates CHUK/IKBKB/IKBKG and MAP2K4/MAP2K7 by phosphorylation.
- MAP2K4/MAP2K7 activates MAPK9/MAPK10/MAPK8 by phosphorylation.
- MAPK9/MAPK10/MAPK8 activates JUN by phosphorylation.
- NEDD4 inhibits LYN and SYK by ubiquitination.
- SYK activates PIK3CB group.
- PIK3CB group activates RAC1.
- LYN activates PIK3CB group.
- JAK3 activates the complex of STAT1 + STAT3.
- SKP2 inhibits CDKN1B by ubiquitination.
- CDKN1B inhibits the complex of CDK4/CDK6 + CCND1/CCND2/CCND3 and the complex of CDK2 + CCNA2 group (CCNA2, CCNA1, CCNE1, CCNE2).
- The complex of CDK2 + CCNA2 group phosphorylates RB1.
- RB1 dissociates from E2F1/E2F2/E2F3.
- The complex of CDK4/CDK6 + CCND1/CCND2/CCND3 phosphorylates RB1.
- CDKN1A inhibits the complex of CDK4/CDK6 + CCND1/CCND2/CCND3 and the complex of CDK2 + CCNA2 group.
- SKP2 activates RB1 by ubiquitination.
- 100918091 [IGH]/100925503 [IGH]/100935579 [IGH] activates LYN and SYK.
- SYK activates the complex of BTK + BLNK.
- SYK indirectly activates SYK.
- The complex of BTK + BLNK activates PLCG2.
- PLCG2 activates D-myo-Inositol 1,4,5-trisphosphate.
- LYN activates the complex of BTK + BLNK.
- LYN indirectly activates LYN.

Genes:
- CR2 (100914918): complement receptor type 2 [K04012]
- CD19 (100919485): B-lymphocyte antigen CD19 isoform X1 [K06465]
- 100918485: H-2 class II histocompatibility antigen, E-D beta chain isoform X2 [K06752]
- 100918744: H-2 class II histocompatibility antigen, E-S beta chain [K06752]
- 100922474: DLA class II histocompatibility antigen, DR-1 beta chain [K06752]
- 100923003: HLA class II histocompatibility antigen, DR alpha chain [K06752]
- 100925533: HLA class II histocompatibility antigen, DM beta chain [K06752]
- 100925801: HLA class II histocompatibility antigen, DM alpha chain isoform X2 [K06752]
- 100930980: rano class II histocompatibility antigen, A beta chain isoform X1 [K06752]
- TLR2 (100932981): toll-like receptor 2 [K10159]
- MYD88 (100927751): myeloid differentiation primary response protein MyD88 [K04729]
- IRAK4 (100934112): interleukin-1 receptor-associated kinase 4 [K04733; EC 2.7.11.1]
- IRAK1 (100923900): interleukin-1 receptor-associated kinase 1 isoform X1 [K04730; EC 2.7.11.1]
- TRAF6 (100922331): TNF receptor-associated factor 6 [K03175; EC 2.3.2.27]
- TAB1 (100917609): TGF-beta-activated kinase 1 and MAP3K7-binding protein 1 [K04403]
- TAB2 (100930713): TGF-beta-activated kinase 1 and MAP3K7-binding protein 2 isoform X1 [K04404]
- MAP3K7 (100920997): mitogen-activated protein kinase kinase kinase 7 isoform X1 [K04427; EC 2.7.11.25]
- CHUK (100913624): inhibitor of nuclear factor kappa-B kinase subunit alpha isoform X1 [K04467; EC 2.7.11.10]
- IKBKB (100928932): inhibitor of nuclear factor kappa-B kinase subunit beta isoform X1 [K07209; EC 2.7.11.10]
- IKBKG (100926701): NF-kappa-B essential modulator isoform X3 [K07210]
- NFKBIA (100919027): LOW QUALITY PROTEIN: NF-kappa-B inhibitor alpha [K04734]
- NFKB1 (100917619): nuclear factor NF-kappa-B p105 subunit isoform X1 [K02580]
- RELA (100932473): transcription factor p65 [K04735]
- TNF (100921875): tumor necrosis factor [K03156]
- IL6 (105750762): interleukin-6 [K05405]
- MAVS (100926796): mitochondrial antiviral-signaling protein [K12648]
- TRAF3 (100926344): TNF receptor-associated factor 3 isoform X1 [K03174]
- TBK1 (100915362): serine/threonine-protein kinase TBK1 isoform X1 [K05410; EC 2.7.11.10]
- IKBKE (100934784): inhibitor of nuclear factor kappa-B kinase subunit epsilon isoform X1 [K07211; EC 2.7.11.10]
- 100933650: interferon regulatory factor 3 [K05411]
- 100914703: interferon tau-2-like [K05414]
- 100914965: interferon tau-like [K05414]
- 100920968: interferon tau-2-like [K05414]
- 116420987: interferon omega-1-like [K05414]
- 116420989: interferon omega-1-like [K05414]
- 100914443: interferon beta [K05415]
- IFNAR1 (100919064): LOW QUALITY PROTEIN: interferon alpha/beta receptor 1 [K05130]
- IFNAR2 (105750087): interferon alpha/beta receptor 2 isoform X1 [K05131]
- JAK1 (100916991): tyrosine-protein kinase JAK1 isoform X1 [K11217; EC 2.7.10.2]
- TYK2 (100927743): non-receptor tyrosine-protein kinase TYK2 isoform X1 [K11219; EC 2.7.10.2]
- STAT1 (105749862): signal transducer and activator of transcription 1-alpha/beta [K11220]
- STAT2 (100933167): signal transducer and activator of transcription 2 isoform X1 [K11221]
- IRF9 (100916853): interferon regulatory factor 9 isoform X3 [K04693]
- EIF2AK2 (100931721): interferon-induced, double-stranded RNA-activated protein kinase isoform X1 [K16195; EC 2.7.11.1]
- OAS3 (100928002): LOW QUALITY PROTEIN: 2'-5'-oligoadenylate synthase 3 [K14216; EC 2.7.7.84]
- 100928264: 2'-5'-oligoadenylate synthase 1 isoform X1 [K14216; EC 2.7.7.84]
- 105749342: 2'-5'-oligoadenylate synthase 2 isoform X1 [K14216; EC 2.7.7.84]
- CXCL10 (100922240): C-X-C motif chemokine 10 [K12671]
- 105750853: C-X-C motif chemokine 10-like [K12671]
- FAS (105749219): tumor necrosis factor receptor superfamily member 6 [K04390]
- FADD (100925732): FAS-associated death domain protein [K02373]
- CASP8 (100931580): caspase-8 [K04398; EC 3.4.22.61]
- BID (100929676): BH3-interacting domain death agonist [K04726]
- BCL2L11 (100932232): LOW QUALITY PROTEIN: bcl-2-like protein 11 [K16341]
- BCL2 (100934666): apoptosis regulator Bcl-2 [K02161]
- BAK1 (100916731): bcl-2 homologous antagonist/killer isoform X2 [K14021]
- 100919671: cytochrome c 2 [K08738]
- 111721251: cytochrome c [K08738]
- APAF1 (100932636): apoptotic protease-activating factor 1 isoform X1 [K02084]
- CASP9 (100931481): caspase-9 [K04399; EC 3.4.22.62]
- CASP3 (100922500): caspase-3 [K02187; EC 3.4.22.56]
- 100922757: caspase-3-like [K02187; EC 3.4.22.56]
- CD3E (100919058): T-cell surface glycoprotein CD3 epsilon chain [K06451]
- 100924822: T-cell surface glycoprotein CD3 gamma chain [K06452]
- 100925080: T-cell surface glycoprotein CD3 delta chain [K06450]
- CD247 (100935395): T-cell surface glycoprotein CD3 zeta chain [K06453]
- PSMC2 (100920574): 26S proteasome regulatory subunit 7 isoform X1 [K03061]
- PSMC1 (100932408): 26S proteasome regulatory subunit 4 [K03062]
- PSMC4 (100921684): 26S proteasome regulatory subunit 6B [K03063]
- PSMC6 (100923300): 26S proteasome regulatory subunit 10B [K03064]
- PSMC3 (100917535): 26S proteasome regulatory subunit 6A [K03065]
- PSMC5 (100922728): 26S proteasome regulatory subunit 8 isoform X1 [K03066]
- PSMD2 (100931153): 26S proteasome non-ATPase regulatory subunit 2 isoform X1 [K03028]
- PSMD1 (100926409): 26S proteasome non-ATPase regulatory subunit 1 [K03032]
- PSMD3 (100925706): 26S proteasome non-ATPase regulatory subunit 3 [K03033]
- PSMD11 (100920479): 26S proteasome non-ATPase regulatory subunit 11 isoform X1 [K03036]
- PSMD6 (100927917): LOW QUALITY PROTEIN: 26S proteasome non-ATPase regulatory subunit 6 [K03037]
- PSMD7 (100923392): 26S proteasome non-ATPase regulatory subunit 7 [K03038]
- PSMD13 (100923814): 26S proteasome non-ATPase regulatory subunit 13 [K03039]
- PSMD4 (100920478): 26S proteasome non-ATPase regulatory subunit 4 isoform X2 [K03029]
- PSMD14 (100933723): 26S proteasome non-ATPase regulatory subunit 14 isoform X2 [K03030]
- PSMD8 (100915675): 26S proteasome non-ATPase regulatory subunit 8 [K03031]
- ADRM1 (100921743): proteasomal ubiquitin receptor ADRM1 isoform X2 [K06691]
- SEM1 (100919883): 26S proteasome complex subunit SEM1 [K10881]
- TAP1 (116423203): antigen peptide transporter 1 [K05653; EC 7.4.2.14]
- TAP2 (100926063): antigen peptide transporter 2 isoform X1 [K05654; EC 7.4.2.14]
- TAPBP (100913606): tapasin [K08058]
- PDIA3 (100920935): protein disulfide-isomerase A3 [K08056; EC 5.3.4.1]
- CALR (100918092): calreticulin [K08057]
- 100926396: calreticulin-like [K08057]
- SAHAI-01 (100913535): class I histocompatibility antigen, Gogo-OKO alpha chain-like precursor [K06751]
- SAHAI-12 (100919863): HLA class I histocompatibility antigen, A-69 alpha chain-like [K06751]
- 100926320: DLA class I histocompatibility antigen, A9/A9 alpha chain [K06751]
- 100927947: class I histocompatibility antigen, Gogo-OKO alpha chain [K06751]
- 100928906: class I histocompatibility antigen, Gogo-OKO alpha chain [K06751]
- 100931105: hereditary hemochromatosis protein-like isoform X1 [K06751]
- 105749122: major histocompatibility complex class I-related gene protein-like [K06751]
- 105749124: zinc-alpha-2-glycoprotein [K06751]
- 105749194: zinc-alpha-2-glycoprotein [K06751]
- 105749195: major histocompatibility complex class I-related gene protein-like [K06751]
- 105749196: class I histocompatibility antigen, F10 alpha chain [K06751]
- 105749197: LOW QUALITY PROTEIN: zinc-alpha-2-glycoprotein-like [K06751]
- 105750614: class I histocompatibility antigen, Gogo-OKO alpha chain isoform X1 [K06751]
- B2M (100922420): beta-2-microglobulin [K08055]
- SNW1 (100920420): SNW domain-containing protein 1 [K06063]
- 100932860: SNW domain-containing protein 1 [K06063]
- SIN3A (100929520): paired amphipathic helix protein Sin3a [K11644]
- HDAC1 (100913322): histone deacetylase 1 [K06067; EC 3.5.1.98]
- HDAC2 (100927352): histone deacetylase 2 [K06067; EC 3.5.1.98]
- NCOR2 (100914103): nuclear receptor corepressor 2 [K06065]
- SAP30L (100925478): histone deacetylase complex subunit SAP30L isoform X1 [K19202]
- SAP30 (100934024): LOW QUALITY PROTEIN: histone deacetylase complex subunit SAP30 [K19202]
- CIRSR (100935379): corepressor interacting with RBPJ 1 [K06066]
- RBPJ (100927537): recombining binding protein suppressor of hairless isoform X1 [K06053]
- RBPJL (105749035): recombining binding protein suppressor of hairless-like protein [K06053]
- HES1 (111720114): transcription factor HES-1 [K06054]
- HES4 (116422873): transcription factor HES-4 [K06054]
- FCER2 (100927399): low affinity immunoglobulin epsilon Fc receptor isoform X1 [K06468]
- RUNX3 (111719884): runt-related transcription factor 3 [K09279]
- MYC (100921308): myc proto-oncogene protein [K04377]
- USP7 (100921052): ubiquitin carboxyl-terminal hydrolase 7 isoform X1 [K11838; EC 3.4.19.12]
- MDM2 (100919874): E3 ubiquitin-protein ligase Mdm2 isoform X1 [K06643; EC 2.3.2.27]
- 100920321: E3 ubiquitin-protein ligase Mdm2-like isoform X1 [K06643; EC 2.3.2.27]
- TP53 (100922473): cellular tumor antigen p53 isoform X1 [K04451]
- CDKN1A (100926666): cyclin-dependent kinase inhibitor 1 [K06625]
- GADD45B (100920439): growth arrest and DNA damage-inducible protein GADD45 beta [K04402]
- GADD45G (100926902): growth arrest and DNA damage-inducible protein GADD45 gamma [K04402]
- GADD45A (116423727): growth arrest and DNA damage-inducible protein GADD45 alpha [K04402]
- DDB2 (100916232): DNA damage-binding protein 2 [K10140]
- POLK (100923657): DNA polymerase kappa isoform X1 [K03511; EC 2.7.7.7]
- TRAF5 (100926831): TNF receptor-associated factor 5 isoform X2 [K09849]
- PIK3CB (100929811): phosphatidylinositol 4,5-bisphosphate 3-kinase catalytic subunit beta isoform [K00922; EC 2.7.1.153]
- PIK3CA (100932099): phosphatidylinositol 4,5-bisphosphate 3-kinase catalytic subunit alpha isoform [K00922; EC 2.7.1.153]
- PIK3CD (105749979): phosphatidylinositol 4,5-bisphosphate 3-kinase catalytic subunit delta isoform [K00922; EC 2.7.1.153]
- PIK3R1 (100924976): phosphatidylinositol 3-kinase regulatory subunit alpha isoform X2 [K02649]
- PIK3R2 (100926892): phosphatidylinositol 3-kinase regulatory subunit beta [K02649]
- PIK3R3 (100935230): phosphatidylinositol 3-kinase regulatory subunit gamma isoform X1 [K02649]
- AKT3 (100913262): RAC-gamma serine/threonine-protein kinase [K04456; EC 2.7.11.1]
- AKT1 (100917987): RAC-alpha serine/threonine-protein kinase [K04456; EC 2.7.11.1]
- AKT2 (100925440): RAC-beta serine/threonine-protein kinase [K04456; EC 2.7.11.1]
- MAP3K14 (100918124): mitogen-activated protein kinase kinase kinase 14 [K04466; EC 2.7.11.25]
- RELB (100921426): transcription factor RelB isoform X1 [K09253]
- NFKB2 (100923463): nuclear factor NF-kappa-B p100 subunit [K04469]
- TRADD (116421331): tumor necrosis factor receptor type 1-associated DEATH domain protein [K03171]
- NFKBIE (100914731): NF-kappa-B inhibitor epsilon [K05872]
- MAP2K4 (100931587): dual specificity mitogen-activated protein kinase kinase 4 isoform X1 [K04430; EC 2.7.12.2]
- MAP2K7 (100926110): dual specificity mitogen-activated protein kinase kinase 7 isoform X1 [K04431; EC 2.7.12.2]
- MAPK9 (100924267): mitogen-activated protein kinase 9 isoform X1 [K04440; EC 2.7.11.24]
- MAPK10 (100928480): mitogen-activated protein kinase 10 isoform X1 [K04440; EC 2.7.11.24]
- MAPK8 (100930815): mitogen-activated protein kinase 8 isoform X1 [K04440; EC 2.7.11.24]
- TRAF2 (100934749): TNF receptor-associated factor 2 isoform X1 [K03173; EC 2.3.2.27]
- RIPK1 (100914177): receptor-interacting serine/threonine-protein kinase 1 isoform X1 [K02861; EC 2.7.11.1]
- MAP2K3 (100925586): dual specificity mitogen-activated protein kinase kinase 3 isoform X1 [K04432; EC 2.7.12.2]
- MAPK14 (100925013): mitogen-activated protein kinase 14 isoform X2 [K04441; EC 2.7.11.24]
- MAPK13 (100925447): mitogen-activated protein kinase 13 [K04441; EC 2.7.11.24]
- MAPK12 (100928729): mitogen-activated protein kinase 12 isoform X1 [K04441; EC 2.7.11.24]
- MAPK11 (100928990): LOW QUALITY PROTEIN: mitogen-activated protein kinase 11 [K04441; EC 2.7.11.24]
- JUN (116423739): transcription factor AP-1 [K04448]
- ENTPD1 (100914154): ectonucleoside triphosphate diphosphohydrolase 1 isoform X3 [K01510; EC 3.6.1.5]
- ENTPD8 (100919726): ectonucleoside triphosphate diphosphohydrolase 8 [K01510; EC 3.6.1.5]
- ENTPD3 (100926510): ectonucleoside triphosphate diphosphohydrolase 3 isoform X1 [K01510; EC 3.6.1.5]
- 100932670: ectonucleoside triphosphate diphosphohydrolase 8 isoform X1 [K01510; EC 3.6.1.5]
- CD40 (100935349): tumor necrosis factor receptor superfamily member 5 [K03160]
- CD44 (105750947): CD44 antigen isoform X1 [K06256]
- ITGAL (100932849): integrin alpha-L isoform X1 [K05718]
- CD58 (105750522): lymphocyte function-associated antigen 3 isoform X1 [K06492]
- ICAM1 (100933797): intercellular adhesion molecule 1 [K06490]
- VIM (100932975): vimentin [K07606]
- TNFAIP3 (100919524): tumor necrosis factor alpha-induced protein 3 isoform X2 [K11859; EC 3.4.19.12]
- JAK3 (100920108): tyrosine-protein kinase JAK3 [K11218; EC 2.7.10.2]
- STAT3 (100933581): signal transducer and activator of transcription 3 isoform X1 [K04692]
- LYN (100929196): tyrosine-protein kinase Lyn isoform X1 [K05854; EC 2.7.10.2]
- SYK (100932859): tyrosine-protein kinase SYK isoform X1 [K05855; EC 2.7.10.2]
- NEDD4 (100916239): E3 ubiquitin-protein ligase NEDD4 isoform X1 [K10591; EC 2.3.2.26]
- RAC1 (100919657): ras-related C3 botulinum toxin substrate 1 isoform X1 [K04392]
- 100918091: uncharacterized protein LOC100918091 [K06856]
- 100925503: Ig heavy chain Mem5 isoform X1 [K06856]
- 100935579: Ig heavy chain V region 914 [K06856]
- BTK (100929183): tyrosine-protein kinase BTK [K07370; EC 2.7.10.2]
- BLNK (100935336): B-cell linker protein isoform X1 [K07371]
- PLCG2 (100919206): 1-phosphatidylinositol 4,5-bisphosphate phosphodiesterase gamma-2 isoform X2 [K05859; EC 3.1.4.11]
- SKP2 (100915218): S-phase kinase-associated protein 2 [K03875]
- CDKN1B (100928055): cyclin-dependent kinase inhibitor 1B isoform X1 [K06624]
- CCND1 (100917462): G1/S-specific cyclin-D1 [K04503]
- CCND2 (100915359): G1/S-specific cyclin-D2 [K10151]
- CCND3 (100921166): G1/S-specific cyclin-D3 isoform X1 [K10152]
- CDK4 (100932899): cyclin-dependent kinase 4 [K02089; EC 2.7.11.22]
- CDK6 (100924154): cyclin-dependent kinase 6 [K02091; EC 2.7.11.22]
- CCNA2 (100917627): cyclin-A2 [K06627]
- CCNA1 (100919936): cyclin-A1 isoform X1 [K06627]
- CCNE1 (100920942): G1/S-specific cyclin-E1 [K06626]
- CCNE2 (100924454): G1/S-specific cyclin-E2 isoform X1 [K06626]
- CDK2 (100925631): cyclin-dependent kinase 2 isoform X4 [K02206; EC 2.7.11.22]
- RB1 (100914196): retinoblastoma-associated protein [K06618]
- E2F1 (116421696): transcription factor E2F1 isoform X1 [K17454]
- E2F2 (100921594): transcription factor E2F2 [K09389]
- E2F3 (100934669): transcription factor E2F3 isoform X1 [K06620]

Name of this pathway: Epstein-Barr virus infection - Sarcophilus harrisii (Tasmanian devil)
KEGG pathway shr05169
Class: Human Diseases > Infectious disease: viral

Epstein-Barr virus (EBV) is a gamma-herpes virus that widely infects human populations predominantly at an early age but remains mostly asymptomatic. EBV has been linked to a wide spectrum of human malignancies, including nasopharyngeal carcinoma and other hematologic cancers, like Hodgkin's lymphoma, Burkitt's lymphoma (BL), B-cell immunoblastic lymphoma in HIV patients, and posttransplant-associated lymphoproliferative diseases.  EBV has the unique ability to establish life-long latent infection in primary human B lymphocytes. During latent infection, EBV expresses a small subset of genes, including 6 nuclear antigens (EBNA-1, -2, -3A, -3B, -3C, and -LP), 3 latent membrane proteins (LMP-1, -2A, and -2B), 2 small noncoding RNAs (EBER-1 and 2). On the basis of these latent gene expression, three different latency patterns associated with the types of cancers are recognized.
